A KEGG organism pathway
Organism: Parabacteroides vesiculifaciens ASD2025
Derived from the reference map by orthology, which does not show that the pathway is active here.
Only part of this genome's gene assignments is listed here.

Reactions:
- L-Glutamate => L-Glutamine. ATP + L-Glutamate + Ammonia <=> ADP + Orthophosphate + L-Glutamine (R00253, EC 6.3.1.2). Catalysed by glutamine synthetase: ACPYIV_11815.
- L-Glutamine => Ammonia + L-Glutamate. L-Glutamine + H2O <=> L-Glutamate + Ammonia (R00256, EC 3.5.1.2). Catalysed by glutaminase: glsA (ACPYIV_16130).
- L-Asparagine => L-Aspartate. L-Asparagine + H2O <=> L-Aspartate + Ammonia (R00485, EC 3.5.1.1). Catalysed by L-asparaginase: ACPYIV_03810, ACPYIV_07855; L-asparaginase / beta-aspartyl-peptidase: ACPYIV_04075.
- L-Aspartate <=> L-Asparagine. ATP + L-Aspartate + L-Glutamine + H2O <=> AMP + Diphosphate + L-Asparagine + L-Glutamate (R00578, EC 6.3.5.4). Catalysed by asparagine synthase (glutamine-hydrolysing): asnB (ACPYIV_08040).
- N-(L-Arginino)succinate => Fumarate. N-(L-Arginino)succinate <=> Fumarate + L-Arginine (R01086, EC 4.3.2.1). Catalysed by argininosuccinate lyase: argH (ACPYIV_12330).

This pathway is Alanine, aspartate and glutamate metabolism - Parabacteroides vesiculifaciens ASD2025.
KEGG pathway pves00250
Class: Metabolism > Amino acid metabolism
